L-valine biosynthesis in Allobosea vaviloviae

Class: Amino-acid biosynthesis. Proteins placed by automatic annotation (unreviewed entries).

Sub-pathway: L-valine from pyruvate
Step 1 of 4: acetolactate synthase (EC 2.2.1.6). Genes: AE618_00685 (A0A0N1F8L0), AE618_00670 (A0A0N1N2A8), BHK69_24840 (A0A1D7U791), BHK69_24855 (A0A1D7U7C0)
  2 pyruvate + H(+) = (2S)-2-acetolactate + CO2 [RHEA:25249]
Step 2 of 4: ketol-acid reductoisomerase (NADP(+)) (EC 1.1.1.86); ketol-acid reductoisomerase [NAD(P)(+)] (EC 1.1.1.383). Genes: ilvC (AE618_00710, A0A0N1N354), ilvC (BHK69_24800, A0A1D7U7B7)
  (2R)-2,3-dihydroxy-3-methylbutanoate + NADP(+) = (2S)-2-acetolactate + NADPH + H(+) [RHEA:22068]
  (2R,3R)-2,3-dihydroxy-3-methylpentanoate + NADP(+) = (S)-2-ethyl-2-hydroxy-3-oxobutanoate + NADPH + H(+) [RHEA:13493]
Step 3 of 4: dihydroxy-acid dehydratase (EC 4.2.1.9). Genes: ilvD (BHK69_13735, A0A1D7U1Z0)
  (2R)-2,3-dihydroxy-3-methylbutanoate = 3-methyl-2-oxobutanoate + H2O [RHEA:24809]
  (2R,3R)-2,3-dihydroxy-3-methylpentanoate = (S)-3-methyl-2-oxopentanoate + H2O [RHEA:27694]
Step 3 of 4: dihydroxy-acid dehydratase (EC 4.2.1.9). Genes: ilvD (AE618_22345, A0A0N1N0T5), ilvD (BHK69_21405, A0A1D7U5K8)
  (2R,3R)-2,3-dihydroxy-3-methylpentanoate = (S)-3-methyl-2-oxopentanoate + H2O [RHEA:27694]
  (2R)-2,3-dihydroxy-3-methylbutanoate = 3-methyl-2-oxobutanoate + H2O [RHEA:24809]
Step 4 of 4: branched-chain-amino-acid transaminase (EC 2.6.1.42). Genes: ilvE (BHK69_26780, A0A1D7U8A3)
  L-leucine + 2-oxoglutarate = 4-methyl-2-oxopentanoate + L-glutamate [RHEA:18321]
  L-valine + 2-oxoglutarate = 3-methyl-2-oxobutanoate + L-glutamate [RHEA:24813]
  L-isoleucine + 2-oxoglutarate = (S)-3-methyl-2-oxopentanoate + L-glutamate [RHEA:24801]
Step 4 of 4: branched-chain-amino-acid transaminase (EC 2.6.1.42). Genes: ilvE (AE618_14835, A0A0N1FDV3)
  L-valine + 2-oxoglutarate = 3-methyl-2-oxobutanoate + L-glutamate [RHEA:24813]
  L-isoleucine + 2-oxoglutarate = (S)-3-methyl-2-oxopentanoate + L-glutamate [RHEA:24801]
  L-leucine + 2-oxoglutarate = 4-methyl-2-oxopentanoate + L-glutamate [RHEA:18321]
